# Monobactam biosynthesis - Metarhizium robertsii
KEGG pathway maj00261
Organism: Metarhizium robertsii (Eukaryotes > Fungi > Ascomycetes > Sordariomycetes)
The steps and any description are KEGG's general ones. This genome's genes are matched to them by orthology.
Class: Metabolism > Biosynthesis of other secondary metabolites

Monobactams are beta-lactam antibiotics containing a monocyclic beta-lactam nucleus, which is structurally different from penicillin and cephalosporin core structures with another fused ring. This diagram shows biosynthesis of nocardicin A, a naturally occurring monobactam, via the pentapeptide formed by condensation of L-4-hydroxyphenylglycine (L-pHPG), L-arginine and L-serine. Other naturally occurring monobactams are also shown but the biosynthetic pathway is not yet fully characterized. Sulfazecin and other 3-aminomonobactamic acid derivatives are derived from serine or threonine, and tabtoxinine-beta-lactam is a phytotoxin. Aztreonam, a synthetic monobactam originally isolated as SQ 26,180 from Chromobacterium violaceum, is the first clinically used monobactam.

Reactions:
L-Aspartate => 4-Phospho-L-aspartate. ATP + L-Aspartate <=> ADP + 4-Phospho-L-aspartate (R00480, EC 2.7.2.4). Catalysed by aspartate kinase: MAA_06807.
Sulfate => Adenylyl sulfate. ATP + Sulfate <=> Diphosphate + Adenylyl sulfate (R00529, EC 2.7.7.4). Catalysed by sulfate adenylyltransferase: MAA_03734.

Other genes on the map:
MAA_07395: hypothetical protein [K00133; EC 1.2.1.11]
